DUMP biosynthesis in Novosphingobium ginsenosidimutans

Class: Pyrimidine metabolism. Proteins placed by automatic annotation (unreviewed entries).

Sub-pathway: dUMP from dCTP (dUTP route)
Step 1 of 2: dCTP deaminase (EC 3.5.4.13). Genes: dcd (FRF71_07690, A0A5B8S3C6)
  dCTP + H2O + H(+) = dUTP + NH4(+) [RHEA:22680]
Step 2 of 2: dUTP diphosphatase (EC 3.6.1.23). Genes: dut (FRF71_03285, A0A5B8S2I5)
  dUTP + H2O = dUMP + diphosphate + H(+) [RHEA:10248]
